# Fatty acid biosynthesis - Mycetomoellerius zeteki
KEGG pathway mzt00061
Organism: Mycetomoellerius zeteki (Eukaryotes > Animals > Insects > Hymenoptera)
Derived from the reference map by orthology, which does not show that the pathway is active here.
Only part of this genome's gene assignments is listed here.
Class: Metabolism > Lipid metabolism

Fatty acid biosynthesis, elongation (module M00083, complete in this genome)
1. Acetyl-[acyl-carrier protein] + Malonyl-[acyl-carrier protein] => Acetoacetyl-[acp]. Acetyl-[acyl-carrier protein] + Malonyl-[acyl-carrier protein] <=> Acetoacetyl-[acp] + CO2 + Acyl-carrier protein (R04355, EC 2.3.1.179). Catalysed by 3-oxoacyl-[acyl-carrier-protein] synthase II: 108720830.
2. Acetoacetyl-[acp] <=> (3R)-3-Hydroxybutanoyl-[acyl-carrier protein]. Reaction R04533.
3. (3R)-3-Hydroxybutanoyl-[acyl-carrier protein] <=> But-2-enoyl-[acyl-carrier protein]. Reaction R04428.
4. But-2-enoyl-[acyl-carrier protein] <=> Butyryl-[acp]. Butyryl-[acp] + NADP+ <=> But-2-enoyl-[acyl-carrier protein] + NADPH + H+ (R04430, EC 1.3.1.-). Catalysed by mitochondrial enoyl-[acyl-carrier protein] reductase / trans-2-enoyl-CoA reductase: 108722452.
5. Butyryl-[acp] + Malonyl-[acyl-carrier protein] => 3-Oxohexanoyl-[acp]. Butyryl-[acp] + Malonyl-[acyl-carrier protein] <=> 3-Oxohexanoyl-[acp] + CO2 + Acyl-carrier protein (R04952, EC 2.3.1.179). Catalysed by 3-oxoacyl-[acyl-carrier-protein] synthase II: 108720830.
6. 3-Oxohexanoyl-[acp] <=> (3R)-3-Hydroxyhexanoyl-[acyl-carrier protein]. Reaction R04953.
7. (3R)-3-Hydroxyhexanoyl-[acyl-carrier protein] <=> trans-Hex-2-enoyl-[acp]. Reaction R04954.
8. trans-Hex-2-enoyl-[acp] <=> Hexanoyl-[acp]. Hexanoyl-[acp] + NADP+ <=> trans-Hex-2-enoyl-[acp] + NADPH + H+ (R04956, EC 1.3.1.-). Catalysed by mitochondrial enoyl-[acyl-carrier protein] reductase / trans-2-enoyl-CoA reductase: 108722452.
9. Hexanoyl-[acp] + Malonyl-[acyl-carrier protein] => 3-Oxooctanoyl-[acp]. Hexanoyl-[acp] + Malonyl-[acyl-carrier protein] <=> 3-Oxooctanoyl-[acp] + CO2 + Acyl-carrier protein (R04957, EC 2.3.1.179). Catalysed by 3-oxoacyl-[acyl-carrier-protein] synthase II: 108720830.
10. 3-Oxooctanoyl-[acp] <=> (3R)-3-Hydroxyoctanoyl-[acyl-carrier protein]. Reaction R04536.
11. (3R)-3-Hydroxyoctanoyl-[acyl-carrier protein] <=> trans-Oct-2-enoyl-[acp]. Reaction R04537.
12. trans-Oct-2-enoyl-[acp] <=> Octanoyl-[acp]. Octanoyl-[acp] + NADP+ <=> trans-Oct-2-enoyl-[acp] + NADPH + H+ (R04959, EC 1.3.1.-). Catalysed by mitochondrial enoyl-[acyl-carrier protein] reductase / trans-2-enoyl-CoA reductase: 108722452.
13. Octanoyl-[acp] + Malonyl-[acyl-carrier protein] => 3-Oxodecanoyl-[acp]. Octanoyl-[acp] + Malonyl-[acyl-carrier protein] <=> 3-Oxodecanoyl-[acp] + CO2 + Acyl-carrier protein (R04960, EC 2.3.1.179). Catalysed by 3-oxoacyl-[acyl-carrier-protein] synthase II: 108720830.
14. 3-Oxodecanoyl-[acp] <=> (3R)-3-Hydroxydecanoyl-[acyl-carrier protein]. Reaction R04534.
15. (3R)-3-Hydroxydecanoyl-[acyl-carrier protein] <=> trans-Dec-2-enoyl-[acp]. Reaction R04535.
16. trans-Dec-2-enoyl-[acp] <=> Decanoyl-[acp]. Decanoyl-[acp] + NADP+ <=> trans-Dec-2-enoyl-[acp] + NADPH + H+ (R04962, EC 1.3.1.-). Catalysed by mitochondrial enoyl-[acyl-carrier protein] reductase / trans-2-enoyl-CoA reductase: 108722452.
17. Decanoyl-[acp] + Malonyl-[acyl-carrier protein] => 3-Oxododecanoyl-[acp]. Decanoyl-[acp] + Malonyl-[acyl-carrier protein] <=> 3-Oxododecanoyl-[acp] + CO2 + Acyl-carrier protein (R04963, EC 2.3.1.179). Catalysed by 3-oxoacyl-[acyl-carrier-protein] synthase II: 108720830.
18. 3-Oxododecanoyl-[acp] <=> (3R)-3-Hydroxydodecanoyl-[acyl-carrier protein]. Reaction R04964.
19. (3R)-3-Hydroxydodecanoyl-[acyl-carrier protein] <=> trans-Dodec-2-enoyl-[acp]. Reaction R04965.
20. trans-Dodec-2-enoyl-[acp] <=> Dodecanoyl-[acyl-carrier protein]. Dodecanoyl-[acyl-carrier protein] + NADP+ <=> trans-Dodec-2-enoyl-[acp] + NADPH + H+ (R04725, EC 1.3.1.-). Catalysed by mitochondrial enoyl-[acyl-carrier protein] reductase / trans-2-enoyl-CoA reductase: 108722452.
21. Dodecanoyl-[acyl-carrier protein] + Malonyl-[acyl-carrier protein] => 3-Oxotetradecanoyl-[acp]. Dodecanoyl-[acyl-carrier protein] + Malonyl-[acyl-carrier protein] <=> 3-Oxotetradecanoyl-[acp] + CO2 + Acyl-carrier protein (R04726, EC 2.3.1.179). Catalysed by 3-oxoacyl-[acyl-carrier-protein] synthase II: 108720830.
22. 3-Oxotetradecanoyl-[acp] <=> (3R)-3-Hydroxytetradecanoyl-[acyl-carrier protein]. Reaction R04566.
23. (3R)-3-Hydroxytetradecanoyl-[acyl-carrier protein] <=> trans-Tetradec-2-enoyl-[acp]. Reaction R04568.
24. trans-Tetradec-2-enoyl-[acp] <=> Tetradecanoyl-[acp]. Tetradecanoyl-[acp] + NADP+ <=> trans-Tetradec-2-enoyl-[acp] + NADPH + H+ (R04967, EC 1.3.1.-). Catalysed by mitochondrial enoyl-[acyl-carrier protein] reductase / trans-2-enoyl-CoA reductase: 108722452.
25. Tetradecanoyl-[acp] + Malonyl-[acyl-carrier protein] => 3-Oxohexadecanoyl-[acp]. Tetradecanoyl-[acp] + Malonyl-[acyl-carrier protein] <=> 3-Oxohexadecanoyl-[acp] + CO2 + Acyl-carrier protein (R04968, EC 2.3.1.179). Catalysed by 3-oxoacyl-[acyl-carrier-protein] synthase II: 108720830.
26. 3-Oxohexadecanoyl-[acp] <=> (3R)-3-Hydroxypalmitoyl-[acyl-carrier protein]. Reaction R04543.
27. (3R)-3-Hydroxypalmitoyl-[acyl-carrier protein] <=> trans-Hexadec-2-enoyl-[acp]. Reaction R04544.
28. trans-Hexadec-2-enoyl-[acp] <=> Hexadecanoyl-[acp]. Hexadecanoyl-[acp] + NADP+ <=> trans-Hexadec-2-enoyl-[acp] + NADPH + H+ (R04970, EC 1.3.1.-). Catalysed by mitochondrial enoyl-[acyl-carrier protein] reductase / trans-2-enoyl-CoA reductase: 108722452.

Fatty acid biosynthesis, initiation (module M00082, partly present)
1. Acetyl-CoA <=> Malonyl-CoA. ATP + Acetyl-CoA + HCO3- <=> ADP + Orthophosphate + Malonyl-CoA (R00742, EC 6.4.1.2). Catalysed by acetyl-CoA carboxylase / biotin carboxylase 1: ACC (108731316).
2. Malonyl-CoA => Malonyl-[acyl-carrier protein]. Malonyl-CoA + Acyl-carrier protein <=> CoA + Malonyl-[acyl-carrier protein] (R01626, EC 2.3.1.39). Catalysed by [acyl-carrier-protein] S-malonyltransferase: beg (108730536).
3. From the substrate of step 1: Acetyl-CoA => Acetyl-[acyl-carrier protein]. Reaction R01624.
4. Acetyl-[acyl-carrier protein] + Malonyl-[acyl-carrier protein] => Acetoacetyl-[acp]. Reaction R04355 (108720830), as in step 1 of module M00083.

Further reactions
* Hexadecanoic acid => Palmitoyl-CoA. ATP + Hexadecanoic acid + CoA <=> AMP + Palmitoyl-CoA + Diphosphate (R01280, EC 6.2.1.3). Catalysed by long-chain-fatty-acid---CoA ligase: Acsl (108728337), 108729782; long-chain-fatty-acid---CoA ligase: 108731673, 108731674.
* Acyl-[acyl-carrier protein] + Malonyl-[acyl-carrier protein] => 3-Oxoacyl-[acyl-carrier protein]. Acyl-[acyl-carrier protein] + Malonyl-[acyl-carrier protein] <=> 3-Oxoacyl-[acyl-carrier protein] + CO2 + Acyl-carrier protein (R02768, EC 2.3.1.179). Catalysed by 3-oxoacyl-[acyl-carrier-protein] synthase II: 108720830.
* trans-2,3-Dehydroacyl-[acyl-carrier protein] <=> Acyl-[acyl-carrier protein]. Acyl-[acyl-carrier protein] + NADP+ <=> trans-2,3-Dehydroacyl-[acyl-carrier protein] + NADPH + H+ (R01404, EC 1.3.1.-). Catalysed by mitochondrial enoyl-[acyl-carrier protein] reductase / trans-2-enoyl-CoA reductase: 108722452.
* Hexadecanoyl-[acp] + Malonyl-[acyl-carrier protein] => 3-Oxostearoyl-[acp]. Hexadecanoyl-[acp] + Malonyl-[acyl-carrier protein] <=> 3-Oxostearoyl-[acp] + Acyl-carrier protein + CO2 (R07762, EC 2.3.1.179). Catalysed by 3-oxoacyl-[acyl-carrier-protein] synthase II: 108720830.
* Long-chain fatty acid => Long-chain acyl-CoA. ATP + Long-chain fatty acid + CoA <=> AMP + Diphosphate + Long-chain acyl-CoA (R00390, EC 6.2.1.3). Catalysed by long-chain-fatty-acid---CoA ligase: Acsl, 108729782; long-chain-fatty-acid---CoA ligase: 108731673, 108731674.

Other genes on the map
* 108720726: 17beta-estradiol 17-dehydrogenase / 3alpha(17beta)-hydroxysteroid dehydrogenase (NAD+) / 3-oxoacyl-[acyl-carrier protein] reductase alpha subunit [K13370; EC 1.1.1.62, 1.1.1.239]

Modules complete in this genome
* beta-Oxidation, acyl-CoA synthesis (M00086)
* Fatty acid biosynthesis, elongation (M00083)
